One subsystem of EMBL GEMs Spirosoma endophyticum DSM 26130, a genome-scale metabolic model of Spirosoma endophyticum DSM 26130: 3 reactions and 2 genes.
The model file names no subsystems; reactions are grouped by the subsystem or pathway that their identifiers have in BiGG, VMH, KEGG or MetaCyc, so a group may be only a fragment of its pathway.

- ATP + Deoxyadenosine => ADP + DAMP + H+ in the cytosol. Deoxyadenosine kinase (EC 2.7.1.76), encoded by WP_093833297.1.
- ATP + Deoxyguanosine => ADP + DGMP + H+ in the cytosol. Deoxyguanosine kinase (EC 2.7.1.113, 2.7.1.145, 2.7.1.74), no gene assigned.
- Guanosine + H2O => Guanine + D-Ribose in the cytosol. Gnnuc (EC 3.2.2.8), encoded by WP_093824123.1.

Subsystem: Purine metabolism